A KEGG organism pathway
Organism: Leptospira weilii (Prokaryotes > Bacteria > Spirochaetota > Leptospira)
Derived from the reference map by orthology, which does not show that the pathway is active here.

[Reactions]
  UDP-glucose <=> UDP-glucuronate. UDP-glucose + H2O + 2 NAD+ <=> UDP-glucuronate + 2 NADH + 2 H+ (R00286, EC 1.1.1.22). Catalysed by UDPglucose 6-dehydrogenase: FHG68_13315.
  D-Glucose 1-phosphate => UDP-glucose. UTP + D-Glucose 1-phosphate <=> Diphosphate + UDP-glucose (R00289, EC 2.7.7.9). Catalysed by UTP--glucose-1-phosphate uridylyltransferase: FHG68_20120.
  D-Ribulose 5-phosphate <=> D-Xylulose 5-phosphate (R01529, EC 5.1.3.1). Catalysed by ribulose-phosphate 3-epimerase: rpe (FHG68_10765).
  D-Ribitol 5-phosphate <=> CDP-ribitol. CTP + D-Ribitol 5-phosphate <=> Diphosphate + CDP-ribitol (R02921, EC 2.7.7.40). Catalysed by D-ribitol-5-phosphate cytidylyltransferase: FHG68_02825.

The pathway described above: Pentose and glucuronate interconversions - Leptospira weilii
KEGG pathway lwl00040
Class: Metabolism > Carbohydrate metabolism
